Organism: Paracoccus aminovorans. Proteins placed by automatic annotation (unreviewed entries).

Sub-pathway: pyridoxal 5'-phosphate from pyridoxine 5'-phosphate
Step 1 of 1: pyridoxal 5'-phosphate synthase (EC 1.4.3.5). Genes: pdxH (SAMN04488021_1555, A0A1I3EV32)
  pyridoxine 5'-phosphate + O2 = pyridoxal 5'-phosphate + H2O2 [RHEA:15149]
  pyridoxamine 5'-phosphate + O2 + H2O = pyridoxal 5'-phosphate + H2O2 + NH4(+) [RHEA:15817]

Pathway: pyridoxal 5'-phosphate salvage (cofactor metabolism) in Paracoccus aminovorans.
